Phenylalanine metabolism - Carboxydothermus hydrogenoformans
KEGG pathway chy00360
Organism: Carboxydothermus hydrogenoformans (Prokaryotes > Bacteria > Clostridia > Carboxydothermus)
Derived from the reference map by orthology, which does not show that the pathway is active here.
Class: Metabolism > Amino acid metabolism

Reactions
  2-Hydroxy-2,4-pentadienoate => 4-Hydroxy-2-oxopentanoate. 2-Hydroxy-2,4-pentadienoate + H2O <=> 4-Hydroxy-2-oxopentanoate (R02601, EC 4.2.1.80). Catalysed by 2-keto-4-pentenoate hydratase: CHY_1278, CHY_1322.
  4-Hydroxy-2-oxopentanoate => Acetaldehyde. Acetaldehyde + Pyruvate <=> 4-Hydroxy-2-oxopentanoate (R00750, EC 4.1.3.39). Catalysed by 4-hydroxy 2-oxovalerate aldolase: mhpE (CHY_1280).
  Acetaldehyde <=> Acetyl-CoA. Acetaldehyde + CoA + NAD+ <=> Acetyl-CoA + NADH + H+ (R00228, EC 1.2.1.10). Catalysed by acetaldehyde dehydrogenase: mhpF (CHY_1279).
  Phenylacetic acid => Phenylacetyl-CoA. ATP + Phenylacetic acid + CoA <=> AMP + Diphosphate + Phenylacetyl-CoA (R02539, EC 6.2.1.30). Catalysed by phenylacetate-CoA ligase: paaK1 (CHY_0120), paaK2 (CHY_0728).
  2-(1,2-Epoxy-1,2-dihydrophenyl)acetyl-CoA <=> 2-Oxepin-2(3H)-ylideneacetyl-CoA (R09837, EC 5.3.3.18). Catalysed by 2-(1,2-epoxy-1,2-dihydrophenyl)acetyl-CoA isomerase: CHY_2254.
  3-Oxo-5,6-dehydrosuberyl-CoA => 5-Carboxy-2-pentenoyl-CoA. 3-Oxo-5,6-dehydrosuberyl-CoA + CoA <=> 5-Carboxy-2-pentenoyl-CoA + Acetyl-CoA (R09839, EC 2.3.1.223). Catalysed by 2-(1,2-epoxy-1,2-dihydrophenyl)acetyl-CoA isomerase: CHY_2254.
  (3S)-3-Hydroxyadipyl-CoA => 3-Oxoadipyl-CoA. (3S)-3-Hydroxyadipyl-CoA + NAD+ <=> 3-Oxoadipyl-CoA + NADH + H+ (R06941, EC 1.1.1.157). Catalysed by 3-hydroxybutyryl-CoA dehydrogenase: hbd1 (CHY_1292), hbd2 (CHY_1603), hbd3 (CHY_1740).
  Phenylpyruvate <=> L-Phenylalanine. L-Phenylalanine + 2-Oxoglutarate <=> Phenylpyruvate + L-Glutamate (R00694, EC 2.6.1.1, 2.6.1.9). Catalysed by aspartate aminotransferase: aspC (CHY_1491); histidinol-phosphate aminotransferase: hisC1 (CHY_1086), hisC2 (CHY_1929).
